One subsystem of EMBL GEMs Labrenzia suaedae DSM 22153, a genome-scale metabolic model of Labrenzia suaedae DSM 22153: 15 reactions and 22 genes.
The model file names no subsystems; reactions are grouped by the subsystem or pathway that their identifiers have in BiGG, VMH, KEGG or MetaCyc, so a group may be only a fragment of its pathway.

reaction | equation | compartment | EC | gene rule | PMID
Aspartate kinase | L-Aspartate + ATP <-> 4-Phospho-L-aspartate + ADP | cytosol | 2.7.2.4 | WP_073014851.1 | -
Aspartate-semialdehyde dehydrogenase | L-Aspartate 4-semialdehyde + Nicotinamide adenine dinucleotide phosphate + Phosphate <-> 4-Phospho-L-aspartate + H+ + Nicotinamide adenine dinucleotide phosphate - reduced | cytosol | 1.2.1.11 | WP_073014801.1 | -
L-allo-threonine dehydrogenase | L-Allo-threonine + Nicotinamide adenine dinucleotide phosphate <-> L-2-Amino-3-oxobutanoate + H+ + Nicotinamide adenine dinucleotide phosphate - reduced | cytosol | 1.1.1.381 | WP_073010396.1 or WP_073015696.1 | -
Homoserine dehydrogenase (NADPH) | L-Homoserine + Nicotinamide adenine dinucleotide phosphate <-> L-Aspartate 4-semialdehyde + H+ + Nicotinamide adenine dinucleotide phosphate - reduced | cytosol | 1.1.1.3 | WP_073011173.1 | -
Dihydrodipicolinate synthase | L-Aspartate 4-semialdehyde + Pyruvate -> 2,3-Dihydrodipicolinate + H+ + 2 H2O | cytosol | - | WP_073010175.1 or WP_073013256.1 or WP_073015011.1 | -
Dihydrodipicolinate reductase (NADPH) | 2,3-Dihydrodipicolinate + H+ + Nicotinamide adenine dinucleotide phosphate - reduced -> Nicotinamide adenine dinucleotide phosphate + 2,3,4,5-Tetrahydrodipicolinate | cytosol | 1.3.1.26 | WP_073007463.1 | -
Tetrahydrodipicolinate succinylase | H2O + Succinyl-CoA + 2,3,4,5-Tetrahydrodipicolinate -> Coenzyme A + N-Succinyl-2-L-amino-6-oxoheptanedioate | cytosol | 2.3.1.117 | WP_073008229.1 or WP_073008241.1 | -
Succinyldiaminopimelate transaminase | 2-Oxoglutarate + N-Succinyl-LL-2,6-diaminoheptanedioate <-> L-Glutamate + N-Succinyl-2-L-amino-6-oxoheptanedioate | cytosol | 2.6.1.17 | WP_073009055.1 or WP_073009617.1 or WP_073014690.1 | -
Homoserine kinase | ATP + L-Homoserine -> ADP + H+ + O-Phospho-L-homoserine | cytosol | 2.7.1.39 | WP_073008730.1 | -
Threonine synthase | H2O + O-Phospho-L-homoserine -> Phosphate + L-Threonine | cytosol | 4.2.3.1 | WP_073010789.1 | -
Phospho-L-threonine phosphatase (periplasmic) | H2O + L-Threonine O-3-phosphate -> Phosphate + L-Threonine | periplasm | 3.1.3 | WP_073010970.1 | -
Succinyl-diaminopimelate desuccinylase | H2O + N-Succinyl-LL-2,6-diaminoheptanedioate -> LL-2,6-Diaminoheptanedioate + Succinate | cytosol | 3.5.1.18 | WP_073008216.1 or WP_073010939.1 | -
Diaminopimelate epimerase | LL-2,6-Diaminoheptanedioate <-> Meso-2,6-Diaminoheptanedioate | cytosol | 5.1.1.7 | WP_073014914.1 | -
Diaminopimelate decarboxylase | Meso-2,6-Diaminoheptanedioate + H+ -> CO2 + L-Lysine | cytosol | 4.1.1.20 | WP_073014640.1 | -
Lysine decarboxylase | H+ + L-Lysine -> 1,5-Diaminopentane + CO2 | cytosol | 4.1.1.18 | WP_073014237.1 | -

Genes: WP_073014801.1, WP_073014851.1, WP_073010396.1, WP_073015696.1, WP_073014640.1, WP_073014914.1, WP_073007463.1, WP_073010175.1, WP_073013256.1, WP_073015011.1, WP_073011173.1, WP_073008730.1, WP_073014237.1, WP_073010970.1, WP_073008216.1, WP_073010939.1, WP_073009055.1, WP_073009617.1, WP_073014690.1, WP_073008229.1, WP_073008241.1, WP_073010789.1

Subsystem: Threonine and Lysine Metabolism